Galactose metabolism in Lachnospiraceae nov ERR1204044
Subsystem of AGORA2 Lachnospiraceae nov ERR1204044, a genome-scale metabolic model of Lachnospiraceae nov ERR1204044, version 2.01. It holds 4 reactions and 15 genes.
Reactions are grouped by the subsystem they have in other AGORA2 strains.

1. b-galactosidase (LACZ), EC 3.2.1.23
   H2O + Lactose → D-Galactose + D-glucose  (cytoplasm)
   Genes: ERR1204044.contigs.RAST.CDS.1551 or ERR1204044.contigs.RAST.CDS.2118 or ERR1204044.contigs.RAST.CDS.987 or ERR1204044.contigs.RAST.CDS.1956 or ERR1204044.contigs.RAST.CDS.1985 or ERR1204044.contigs.RAST.CDS.1735 or ERR1204044.contigs.RAST.CDS.1568 or ERR1204044.contigs.RAST.CDS.3148 or ERR1204044.contigs.RAST.CDS.3170 or ERR1204044.contigs.RAST.CDS.161 or ERR1204044.contigs.RAST.CDS.162
   MetaNetX MNXR93705

2. Galactokinase (GALK), EC 2.7.1.6
   ATP + D-Galactose → ADP + D-galactopyranose 1-phosphate + H+  (cytoplasm)
   Genes: ERR1204044.contigs.RAST.CDS.1577
   MetaNetX MNXR32659

3. Galactose-1-Phosphate Uridylyltransferase (GALT), EC 2.7.7.10, 2.7.7.64
   D-galactopyranose 1-phosphate + H+ + UTP ⇌ Diphosphate + UDP-D-galactose(2-)  (cytoplasm)
   Genes: ERR1204044.contigs.RAST.CDS.163
   Rhea 14212; KEGG R00502; MetaNetX MNXR100014

4. UDPglucose 4-Epimerase (UDPG4E), EC 5.1.3.2
   UDPglucose ⇌ UDP-D-galactose(2-)  (cytoplasm)
   Genes: ERR1204044.contigs.RAST.CDS.3128 or ERR1204044.contigs.RAST.CDS.2233
   KEGG R00291; MetaNetX MNXR105057